Protein neddylation in Diploscapter pachys

Class: Protein modification. Proteins placed by automatic annotation (unreviewed entries).

Other members. Genes: WR25_05154 (A0A2A2JZC5), WR25_18391 (A0A2A2JZK1), WR25_14462 (A0A2A2LCX5), WR25_03405 (A0A2A2LTX5)
